Organism: Peucedramus taeniatus. Proteins placed by automatic annotation (unreviewed entries).

Other members. Genes: Otc (PEUTAE_R09591, A0A852FNM0)

Pathway: urea cycle (nitrogen metabolism) in Peucedramus taeniatus.
